# Vancomycin resistance - Pelolinea submarina
KEGG pathway psub01502
Organism: Pelolinea submarina (Prokaryotes > Bacteria > Chloroflexota > Pelolinea)
The steps and any description are KEGG's general ones. This genome's genes are matched to them by orthology.
Class: Human Diseases > Drug resistance: antimicrobial

Genes:
Pelsub_P1338: phospho-N-acetylmuramoyl-pentapeptide-transferase [K01000; EC 2.7.8.13]
Pelsub_P1459: alanine racemase [K01775; EC 5.1.1.1]
Pelsub_P0177: hypothetical protein [K01921; EC 6.3.2.4]
Pelsub_P0667: D-alanine-D-alanine ligase [K01921; EC 6.3.2.4]
Pelsub_P1331: D-alanine-D-alanine ligase [K01921; EC 6.3.2.4]
Pelsub_P1641: D-alanine-D-alanine ligase [K01921; EC 6.3.2.4]
Pelsub_P1339: UDP-N-acetylmuramoyl-tripeptide--D-alanyl-D-alanine ligase [K01929; EC 6.3.2.10]
Pelsub_P1335: UDP-N-acetylglucosamine--N-acetylmuramyl-(pentapeptide) pyrophosphoryl-undecaprenol N-acetylglucosamine transferase [K02563; EC 2.4.1.227]
